Organism: Paenilisteria riparia FSL S10-1204. Proteins placed by automatic annotation (unreviewed entries).

Sub-pathway: L-threonine from L-aspartate
Step 1 of 5: aspartate kinase (EC 2.7.2.4). Genes: PRIP_00614 (W7D4E3), PRIP_12799 (W7DDY1), PRIP_03453 (W7DM97)
  L-aspartate + ATP = 4-phospho-L-aspartate + ADP [RHEA:23776]
Step 2 of 5: aspartate-semialdehyde dehydrogenase (EC 1.2.1.11). Genes: asd (PRIP_03458, W7D3B6)
  L-aspartate 4-semialdehyde + phosphate + NADP(+) = 4-phospho-L-aspartate + NADPH + H(+) [RHEA:24284]
Step 3 of 5: homoserine dehydrogenase (EC 1.1.1.3). Genes: PRIP_04508 (W7D1W4)
  L-homoserine + NADP(+) = L-aspartate 4-semialdehyde + NADPH + H(+) [RHEA:15761]
Step 5 of 5: threonine synthase (EC 4.2.3.1). Genes: PRIP_04503 (W7DKK6)
  O-phospho-L-homoserine + H2O = L-threonine + phosphate [RHEA:10840]

Pathway: L-threonine biosynthesis (amino-acid biosynthesis) in Paenilisteria riparia FSL S10-1204.
